Organism: Arabidopsis thaliana
Source: MapMan bin assignment (PLAZA 5.0)

Photoreceptor (1):
PLPB

MapMan bin: External stimuli response > light > UV-A/blue light > PLP-mediated photoperception
Identifier: 26.1.2.4
Parent bin: External stimuli response > light > UV-A/blue light
Child terms with annotated genes: External stimuli response > light > UV-A/blue light > PLP-mediated photoperception > photoreceptor (PLP) (1)
